A KEGG organism pathway
Organism: Tessaracoccus aquimaris (Prokaryotes > Bacteria > Actinomycetota > Tessaracoccus)
Derived from the reference map by orthology, which does not show that the pathway is active here.

[Reactions]
- trans-Cinnamate => cis-3-(3-Carboxyethenyl)-3,5-cyclohexadiene-1,2-diol. trans-Cinnamate + Oxygen + NADH + H+ <=> cis-3-(3-Carboxyethenyl)-3,5-cyclohexadiene-1,2-diol + NAD+ (R06783, EC 1.14.12.19). Catalysed by 3-phenylpropionate/trans-cinnamate dioxygenase ferredoxin reductase component: BW730_11415; 3-phenylpropionate/trans-cinnamate dioxygenase ferredoxin component: BW730_07395.
- 2-(1,2-Epoxy-1,2-dihydrophenyl)acetyl-CoA <=> 2-Oxepin-2(3H)-ylideneacetyl-CoA (R09837, EC 5.3.3.18). Catalysed by 2-(1,2-epoxy-1,2-dihydrophenyl)acetyl-CoA isomerase: BW730_05280.
- 3-Oxo-5,6-dehydrosuberyl-CoA => 5-Carboxy-2-pentenoyl-CoA. 3-Oxo-5,6-dehydrosuberyl-CoA + CoA <=> 5-Carboxy-2-pentenoyl-CoA + Acetyl-CoA (R09839, EC 2.3.1.223). Catalysed by 2-(1,2-epoxy-1,2-dihydrophenyl)acetyl-CoA isomerase: BW730_05280.
- Phenylpropanoate => cis-3-(Carboxy-ethyl)-3,5-cyclo-hexadiene-1,2-diol. Phenylpropanoate + Oxygen + NADH + H+ <=> cis-3-(Carboxy-ethyl)-3,5-cyclo-hexadiene-1,2-diol + NAD+ (R06782, EC 1.14.12.19). Catalysed by 3-phenylpropionate/trans-cinnamate dioxygenase ferredoxin reductase component: BW730_11415; 3-phenylpropionate/trans-cinnamate dioxygenase ferredoxin component: BW730_07395.
- Phenylpyruvate <=> L-Phenylalanine. L-Phenylalanine + 2-Oxoglutarate <=> Phenylpyruvate + L-Glutamate (R00694, EC 2.6.1.57, 2.6.1.9). Catalysed by histidinol-phosphate aminotransferase: BW730_06275; aromatic-amino-acid transaminase: BW730_07090.

The pathway described above: Phenylalanine metabolism - Tessaracoccus aquimaris
KEGG pathway tes00360
Class: Metabolism > Amino acid metabolism
